Organism: Tetranychus urticae. Proteins placed by automatic annotation (unreviewed entries).

Member: dihydropyrimidine dehydrogenase (NADP(+)) (EC 1.3.1.2). Genes: 107361163 (T1K7Y5)
  5,6-dihydrouracil + NADP(+) = uracil + NADPH + H(+) [RHEA:18093]

Pathway: beta-alanine biosynthesis (amino-acid biosynthesis) in Tetranychus urticae.
